One subsystem of Path2Models BMID000000142422, a genome-scale metabolic model of Brucella suis biovar 1 (strain 1330): 43 reactions and 22 genes.
The model assigns no subsystems; reactions are grouped by the KEGG pathway of their KEGG reaction, so a group may be only a fragment of its pathway. Arrows are two-way because the pipeline did not curate directions.

- H(+) + NADH(2-) + (2E)-Octadecenoyl-[acp] <-> Octadecanoyl-[acyl-carrier protein] + NAD(+) in the intracellular. R07765 (EC 1.3.1.93), encoded by BS1330_I0421 or BS1330_I2165. KEGG R07765.
- H(+) + NADH(2-) + trans-Hexadec-2-enoyl-[acp] <-> NAD(+) + palmitoyl-[acyl-carrier protein] in the intracellular. Hexadecanoyl-[acyl-carrier protein]:malonyl-CoA C-acyltransferase(decarboxylating, oxoacyl- and enoyl-reducing) (EC 1.3.1.9, 2.3.1.86), encoded by BS1330_I0421 or BS1330_I2165. KEGG R04969.
- CO(2) + 3-Oxostearoyl-[acp] + holo-[acyl-carrier protein] <-> carboxyacetyl-[acyl-carrier protein] + palmitoyl-[acyl-carrier protein] in the intracellular. R07762 (EC 2.3.1.179, 2.3.1.199, 2.3.1.41), encoded by BS1330_I0462 or BS1330_I0849 or BS1330_I0850 or BS1330_I2166. KEGG R07762.
- H(+) + trans-Hexadec-2-enoyl-[acp] + NADPH <-> NADP(+) + palmitoyl-[acyl-carrier protein] in the intracellular. Hexadecanoyl-[acyl-carrier protein:malonyl-CoA C-acyltransferase(decarboxylating, oxoacyl- and enoyl-reducing and thioester-hydrolysing) (EC 1.3.1.10, 2.3.1.85), encoded by BS1330_I0421 or BS1330_I2165. KEGG R04970.
- H(+) + 3-Oxostearoyl-[acp] + NADPH <-> 3-Hydroxyoctadecanoyl-[acp] + NADP(+) in the intracellular. R07763 (EC 1.1.1.100), encoded by BS1330_I0459 or BS1330_I2033 or BS1330_II0030 or BS1330_II0393 or BS1330_II0770 or BS1330_II1005. KEGG R07763.
- H2O + (2E)-Octadecenoyl-[acp] <-> 3-Hydroxyoctadecanoyl-[acp] in the intracellular. R07764 (EC 4.2.1.134), encoded by BS1330_I1148. KEGG R07764.
- H(+) + 3-oxopalmitoyl-[acyl-carrier protein] + NADPH <-> (3R)-3-Hydroxypalmitoyl-[acyl-carrier protein] + NADP(+) in the intracellular. (3R)-3-Hydroxypalmitoyl-[acyl-carrier-protein]:NADP+ oxidoreductase (EC 1.1.1.100, 2.3.1.85, 2.3.1.86), encoded by BS1330_I0459 or BS1330_I2033 or BS1330_II0030 or BS1330_II0393 or BS1330_II0770 or BS1330_II1005. KEGG R04543.
- H2O + trans-Hexadec-2-enoyl-[acp] <-> (3R)-3-Hydroxypalmitoyl-[acyl-carrier protein] in the intracellular. (3R)-3-Hydroxypalmitoyl-[acyl-carrier-protein] hydro-lyase (EC 2.3.1.85, 2.3.1.86, 4.2.1.59, 4.2.1.61), encoded by BS1330_I1148 or BS1330_I2167. KEGG R04544.
- H(+) + 3-Oxotetradecanoyl-[acp] + NADPH <-> (3R)-3-Hydroxytetradecanoyl-[acyl-carrier protein] + NADP(+) in the intracellular. (3R)-3-Hydroxytetradecanoyl-[acyl-carrier-protein]:NADP+ oxidoreductase (EC 1.1.1.100, 2.3.1.85, 2.3.1.86), encoded by BS1330_I0459 or BS1330_I2033 or BS1330_II0030 or BS1330_II0393 or BS1330_II0770 or BS1330_II1005. KEGG R04566.
- H2O + trans-Tetradec-2-enoyl-[acp] <-> (3R)-3-Hydroxytetradecanoyl-[acyl-carrier protein] in the intracellular. (3R)-3-Hydroxypalmitoyl-[acyl-carrier-protein] hydro-lyase (EC 2.3.1.85, 2.3.1.86, 4.2.1.59, 4.2.1.61), encoded by BS1330_I1148 or BS1330_I2167. KEGG R04568.
- H(+) + 3-Oxododecanoyl-[acp] + NADPH <-> (R)-3-Hydroxydodecanoyl-[acp] + NADP(+) in the intracellular. (3R)-3-Hydroxydodecanoyl-[acyl-carrier-protein]:NADP+ oxidoreductase (EC 1.1.1.100, 2.3.1.85, 2.3.1.86), encoded by BS1330_I0459 or BS1330_I2033 or BS1330_II0030 or BS1330_II0393 or BS1330_II0770 or BS1330_II1005. KEGG R04964.
- H2O + trans-Dodec-2-enoyl-[acp] <-> (R)-3-Hydroxydodecanoyl-[acp] in the intracellular. (3R)-3-Hydroxybutanoyl-[acyl-carrier-protein] hydro-lyase (EC 2.3.1.85, 2.3.1.86, 4.2.1.58, 4.2.1.59, 4.2.1.60, 4.2.1.61), encoded by BS1330_I1148 or BS1330_I2167. KEGG R04965.
- H(+) + 3-Oxodecanoyl-[acp] + NADPH <-> (3R)-3-Hydroxydecanoyl-[acyl-carrier protein] + NADP(+) in the intracellular. (3R)-3-Hydroxydecanoyl-[acyl-carrier-protein]:NADP+ oxidoreductase (EC 1.1.1.100, 2.3.1.85, 2.3.1.86), encoded by BS1330_I0459 or BS1330_I2033 or BS1330_II0030 or BS1330_II0393 or BS1330_II0770 or BS1330_II1005. KEGG R04534.
- H2O + trans-Dec-2-enoyl-[acp] <-> (3R)-3-Hydroxydecanoyl-[acyl-carrier protein] in the intracellular. (3R)-3-Hydroxybutanoyl-[acyl-carrier-protein] hydro-lyase (EC 2.3.1.85, 2.3.1.86, 4.2.1.58, 4.2.1.59, 4.2.1.60, 4.2.1.61), encoded by BS1330_I1148 or BS1330_I2167. KEGG R04535.
- H(+) + 3-Oxooctanoyl-[acp] + NADPH <-> (3R)-3-Hydroxyoctanoyl-[acyl-carrier protein] + NADP(+) in the intracellular. (3R)-3-Hydroxyoctanoyl-[acyl-carrier-protein]:NADP+ oxidoreductase (EC 1.1.1.100, 2.3.1.85, 2.3.1.86), encoded by BS1330_I0459 or BS1330_I2033 or BS1330_II0030 or BS1330_II0393 or BS1330_II0770 or BS1330_II1005. KEGG R04536.
- H2O + trans-Oct-2-enoyl-[acp] <-> (3R)-3-Hydroxyoctanoyl-[acyl-carrier protein] in the intracellular. (3R)-3-Hydroxybutanoyl-[acyl-carrier-protein] hydro-lyase (EC 2.3.1.85, 2.3.1.86, 4.2.1.58, 4.2.1.59, 4.2.1.61), encoded by BS1330_I1148 or BS1330_I2167. KEGG R04537.
- H(+) + 3-Oxohexanoyl-[acp] + NADPH <-> (R)-3-Hydroxyhexanoyl-[acp] + NADP(+) in the intracellular. (3R)-3-Hydroxyhexanoyl-[acyl-carrier-protein]:NADP+ oxidoreductase (EC 1.1.1.100, 2.3.1.85, 2.3.1.86), encoded by BS1330_I0459 or BS1330_I2033 or BS1330_II0030 or BS1330_II0393 or BS1330_II0770 or BS1330_II1005. KEGG R04953.
- H2O + trans-Hex-2-enoyl-[acp] <-> (R)-3-Hydroxyhexanoyl-[acp] in the intracellular. (3R)-3-Hydroxybutanoyl-[acyl-carrier-protein] hydro-lyase (EC 2.3.1.85, 2.3.1.86, 4.2.1.58, 4.2.1.59), encoded by BS1330_I1148 or BS1330_I2167. KEGG R04954.
- H(+) + acetoacetyl-[acyl-carrier protein] + NADPH <-> NADP(+) + (3R)-3-Hydroxybutanoyl-[acyl-carrier protein] in the intracellular. (3R)-3-Hydroxybutanoyl-[acyl-carrier protein]:NADP+ oxidoreductase (EC 1.1.1.100, 2.3.1.85, 2.3.1.86), encoded by BS1330_I0459 or BS1330_I2033 or BS1330_II0030 or BS1330_II0393 or BS1330_II0770 or BS1330_II1005. KEGG R04533.
- H2O + But-2-enoyl-[acyl-carrier protein] <-> (3R)-3-Hydroxybutanoyl-[acyl-carrier protein] in the intracellular. (3R)-3-Hydroxybutanoyl-[acyl-carrier-protein] hydro-lyase (EC 4.2.1.58, 4.2.1.59), encoded by BS1330_I1148 or BS1330_I2167. KEGG R04428.
- H(+) + trans-Tetradec-2-enoyl-[acp] + NADPH <-> NADP(+) + myristoyl-[acyl-carrier protein] in the intracellular. Tetradecanoyl-[acyl-carrier protein]:malonyl-CoA C-acyltransferase(decarboxylating, oxoacyl- and enoyl-reducing and thioester-hydrolysing) (EC 1.3.1.10, 2.3.1.85), encoded by BS1330_I0421 or BS1330_I2165. KEGG R04967.
- CO(2) + 3-oxopalmitoyl-[acyl-carrier protein] + holo-[acyl-carrier protein] <-> carboxyacetyl-[acyl-carrier protein] + myristoyl-[acyl-carrier protein] in the intracellular. Tetradecanoyl-[acyl-carrier protein]:malonyl-[acyl-carrier-protein] C-acyltransferase (decarboxylating) (EC 2.3.1.179, 2.3.1.180, 2.3.1.41, 2.3.1.85, 2.3.1.86), encoded by BS1330_I0462 or BS1330_I0849 or BS1330_I0850 or BS1330_I2166. KEGG R04968.
- acetyl-[acyl-carrier protein] + carboxyacetyl-[acyl-carrier protein] <-> acetoacetyl-[acyl-carrier protein] + CO(2) + holo-[acyl-carrier protein] in the intracellular. Acyl-[acyl-carrier-protein]:malonyl-[acyl-carrier-protein] C-acyltransferase (decarboxylating) (EC 2.3.1.179, 2.3.1.180, 2.3.1.41, 2.3.1.85, 2.3.1.86), encoded by BS1330_I0773 or BS1330_II0484 or BS1330_I2166 or BS1330_I0462 or BS1330_I0849 or BS1330_I0850. KEGG R04355.
- CoA + acetyl-[acyl-carrier protein] <-> acetyl-CoA(4-) + holo-[acyl-carrier protein] in the intracellular. acetyl-CoA:[acyl-carrier-protein] S-acetyltransferase (EC 2.3.1.179, 2.3.1.180, 2.3.1.38, 2.3.1.41, 2.3.1.85, 2.3.1.86), encoded by BS1330_I0773 or BS1330_II0484. KEGG R01624.
- CO(2) + 3-Oxotetradecanoyl-[acp] + holo-[acyl-carrier protein] <-> carboxyacetyl-[acyl-carrier protein] + a dodecanoyl-[acp] in the intracellular. dodecanoyl-[acyl-carrier-protein]:malonyl-[acyl-carrier-protein] C-acyltransferase (decarboxylating) (EC 2.3.1.179, 2.3.1.180, 2.3.1.41, 2.3.1.85, 2.3.1.86), encoded by BS1330_I0462 or BS1330_I0849 or BS1330_I0850 or BS1330_I2166. KEGG R04726.
- H(+) + NADH(2-) + trans-Dodec-2-enoyl-[acp] <-> a dodecanoyl-[acp] + NAD(+) in the intracellular. Dodecanoyl-[acyl-carrier protein]:malonyl-CoA C-acyltransferase(decarboxylating, oxoacyl- and enoyl-reducing) (EC 1.3.1.9, 2.3.1.86), encoded by BS1330_I0421 or BS1330_I2165. KEGG R04724.
- H(+) + trans-Dodec-2-enoyl-[acp] + NADPH <-> NADP(+) + a dodecanoyl-[acp] in the intracellular. Dodecanoyl-[acyl-carrier protein]: malonyl-CoA C-acyltransferase(decarboxylating, oxoacyl- and enoyl-reducing and thioester-hydrolysing) (EC 1.3.1.10, 2.3.1.85), encoded by BS1330_I0421 or BS1330_I2165. KEGG R04725.
- H(+) + trans-Dec-2-enoyl-[acp] + NADPH <-> decanoyl-[acyl-carrier protein] + NADP(+) in the intracellular. Decanoyl-[acyl-carrier protein]:malonyl-CoA C-acyltransferase(decarboxylating, oxoacyl- and enoyl-reducing and thioester-hydrolysing) (EC 1.3.1.10, 2.3.1.85), encoded by BS1330_I0421 or BS1330_I2165. KEGG R04962.
- CO(2) + 3-Oxododecanoyl-[acp] + holo-[acyl-carrier protein] <-> decanoyl-[acyl-carrier protein] + carboxyacetyl-[acyl-carrier protein] in the intracellular. Decanoyl-[acyl-carrier protein]:malonyl-[acyl-carrier-protein] C-acyltransferase (decarboxylating) (EC 2.3.1.179, 2.3.1.180, 2.3.1.41, 2.3.1.85, 2.3.1.86), encoded by BS1330_I0462 or BS1330_I0849 or BS1330_I0850 or BS1330_I2166. KEGG R04963.
- H(+) + NADH(2-) + trans-Dec-2-enoyl-[acp] <-> decanoyl-[acyl-carrier protein] + NAD(+) in the intracellular. Decanoyl-[acyl-carrier protein]:malonyl-CoA C-acyltransferase(decarboxylating, oxoacyl- and enoyl-reducing) (EC 1.3.1.9, 2.3.1.86), encoded by BS1330_I0421 or BS1330_I2165. KEGG R04961.
- H(+) + NADH(2-) + trans-Tetradec-2-enoyl-[acp] <-> myristoyl-[acyl-carrier protein] + NAD(+) in the intracellular. Tetradecanoyl-[acyl-carrier protein]:malonyl-CoA C-acyltransferase(decarboxylating, oxoacyl- and enoyl-reducing) (EC 1.3.1.9, 2.3.1.86), encoded by BS1330_I0421 or BS1330_I2165. KEGG R04966.
- H(+) + NADH(2-) + trans-Oct-2-enoyl-[acp] <-> NAD(+) + octanoyl-[acyl-carrier protein] in the intracellular. Octanoyl-[acyl-carrier protein]:malonyl-CoA C-acyltransferase(decarboxylating, oxoacyl- and enoyl-reducing) (EC 1.3.1.9, 2.3.1.86), encoded by BS1330_I0421 or BS1330_I2165. KEGG R04958.
- H(+) + NADH(2-) + trans-Hex-2-enoyl-[acp] <-> Hexanoyl-[acp] + NAD(+) in the intracellular. Hexanoyl-[acyl-carrier protein]:malonyl-CoA C-acyltransferase(decarboxylating, oxoacyl- and enoyl-reducing) (EC 1.3.1.9, 2.3.1.86), encoded by BS1330_I0421 or BS1330_I2165. KEGG R04955.
- CO(2) + 3-Oxooctanoyl-[acp] + holo-[acyl-carrier protein] <-> carboxyacetyl-[acyl-carrier protein] + Hexanoyl-[acp] in the intracellular. hexanoyl-[acyl-carrier protein]:malonyl-[acyl-carrier-protein] C-acyltransferase (decarboxylating) (EC 2.3.1.179, 2.3.1.180, 2.3.1.41, 2.3.1.85, 2.3.1.86), encoded by BS1330_I0462 or BS1330_I0849 or BS1330_I0850 or BS1330_I2166. KEGG R04957.
- H(+) + trans-Hex-2-enoyl-[acp] + NADPH <-> Hexanoyl-[acp] + NADP(+) in the intracellular. Hexanoyl-[acyl-carrier protein]:oxoacyl- and enoyl-reducing and thioester-hydrolysing) (EC 1.3.1.10, 2.3.1.85), encoded by BS1330_I0421 or BS1330_I2165. KEGG R04956.
- H(+) + trans-Oct-2-enoyl-[acp] + NADPH <-> NADP(+) + octanoyl-[acyl-carrier protein] in the intracellular. Octanoyl-[acyl-carrier protein]:malonyl-CoA C-acyltransferase(decarboxylating, oxoacyl- and enoyl-reducing and thioester-hydrolysing) (EC 1.3.1.10, 2.3.1.85), encoded by BS1330_I0421 or BS1330_I2165. KEGG R04959.
- H(+) + But-2-enoyl-[acyl-carrier protein] + NADPH <-> Butyryl-[acp] + NADP(+) in the intracellular. Butyryl-[acyl-carrier protein]:malonyl-CoA C-acyltransferase(decarboxylating, oxoacyl- and enoyl-reducing and thioester-hydrolysing) (EC 1.3.1.10), encoded by BS1330_I0421 or BS1330_I2165. KEGG R04430.
- CO(2) + 3-Oxohexanoyl-[acp] + holo-[acyl-carrier protein] <-> carboxyacetyl-[acyl-carrier protein] + Butyryl-[acp] in the intracellular. butyryl-[acyl-carrier protein]:malonyl-[acyl-carrier-protein] C-acyltransferase (decarboxylating) (EC 2.3.1.179, 2.3.1.180, 2.3.1.41, 2.3.1.85, 2.3.1.86), encoded by BS1330_I0462 or BS1330_I0849 or BS1330_I0850 or BS1330_I2166. KEGG R04952.
- H(+) + NADH(2-) + But-2-enoyl-[acyl-carrier protein] <-> Butyryl-[acp] + NAD(+) in the intracellular. Butyryl-[acyl-carrier protein]:malonyl-CoA C-acyltransferase(decarboxylating, oxoacyl- and enoyl-reducing) (EC 1.3.1.9, 2.3.1.86), encoded by BS1330_I0421 or BS1330_I2165. KEGG R04429.
- CO(2) + 3-Oxodecanoyl-[acp] + holo-[acyl-carrier protein] <-> carboxyacetyl-[acyl-carrier protein] + octanoyl-[acyl-carrier protein] in the intracellular. Octanoyl-[acyl-carrier protein]:malonyl-[acyl-carrier-protein] C-acyltransferase (decarboxylating) (EC 2.3.1.179, 2.3.1.180, 2.3.1.41, 2.3.1.85, 2.3.1.86), encoded by BS1330_I0462 or BS1330_I0849 or BS1330_I0850 or BS1330_I2166. KEGG R04960.
- CoA + carboxyacetyl-[acyl-carrier protein] <-> malonyl-CoA(5-) + holo-[acyl-carrier protein] in the intracellular. Malonyl-CoA:[acyl-carrier-protein] S-malonyltransferase (EC 2.3.1.0, 2.3.1.39, 2.3.1.85, 2.3.1.86), encoded by BS1330_I0458. KEGG R01626.
- H(+) + malonyl-CoA(5-) + ADP + phosphate <-> acetyl-CoA(4-) + ATP + bicarbonate in the intracellular. Acetyl-CoA:carbon-dioxide ligase (ADP-forming) (EC 6.4.1.2), encoded by BS1330_I0902 or BS1330_I0903 or BS1330_I2026 or BS1330_I2101. KEGG R00742.
- diphosphate(3-) + AMP + palmitoyl-CoA <-> palmitate + CoA + ATP in the intracellular. Palmitate:CoA ligase (AMP-forming) (EC 6.2.1.12, 6.2.1.3), encoded by BS1330_I0290. KEGG R01280.

Genes: BS1330_I0421, BS1330_I2165, BS1330_I1148, BS1330_I0462, BS1330_I0849, BS1330_I0850, BS1330_I2166, BS1330_I0459, BS1330_I2033, BS1330_II0030, BS1330_II0393, BS1330_II0770, BS1330_II1005, BS1330_I0773, BS1330_II0484, BS1330_I2167, BS1330_I0458, BS1330_I0290, BS1330_I0902, BS1330_I0903, BS1330_I2026, BS1330_I2101

Subsystem: Fatty acid biosynthesis